AGORA2 Enterococcus faecalis ERR2230117: genome-scale metabolic model of Enterococcus faecalis ERR2230117 (version 2.01)
AGORA2 reconstructs the metabolism of human-associated microbes: drafts from KBase/ModelSEED refined with the DEMETER pipeline (Heinken et al. 2023, PMID 36658342).

The model has 1132 reactions, 983 metabolites and 690 genes. Metabolites by compartment: cytosol 832, extracellular space 151.

Subsystems (reactions, genes):
- Exchange/demand reaction: 166, 117
- Transport, extracellular: 157, 159
- Glycerophospholipid metabolism: 109, 22
- Fatty acid synthesis: 109, 6
- Nucleotide interconversion: 61, 30
- Cell wall biosynthesis: 57, 28
- Glycolysis/gluconeogenesis: 30, 37
- Ubiquinone and other terpenoid-quinone biosynthesis: 24, 6
- Pentose phosphate pathway: 24, 18
- Pyrimidine synthesis: 23, 17
- Folate metabolism: 21, 10
- Peptide metabolism: 18, 2
- Valine, leucine, and isoleucine metabolism: 17, 8
- Pyruvate metabolism: 17, 22
- Pyrimidine catabolism: 15, 10
- Arginine and proline metabolism: 14, 14
- Purine catabolism: 12, 12
- Methionine and cysteine metabolism: 12, 12
- Terpenoid backbone biosynthesis: 12, 5
- Purine synthesis: 11, 13
- Reactions with no subsystem: 11, 11
- NAD metabolism: 11, 9
- Galactose metabolism: 10, 19
- Vitamin B12 metabolism: 10, 0
- Aminosugar metabolism: 10, 15
- Glycine, serine, alanine, and threonine metabolism: 10, 8
- Starch and sucrose metabolism: 10, 10
- Fructose and mannose metabolism: 10, 9
- Inositol phosphate metabolism: 9, 6
- Lysine metabolism: 8, 4
- CoA synthesis: 8, 8
- Phenylalanine metabolism: 8, 8
- Citric acid cycle: 7, 5
- Heme synthesis: 7, 2
- Thiamine metabolism: 7, 7
- Pentose and glucuronate interconversions: 5, 6
- Urea cycle: 5, 3
- Alanine and aspartate metabolism: 5, 5
- Squalene and cholesterol synthesis: 5, 5
- Vitamin B2 metabolism: 5, 5
- Glutamate metabolism: 5, 5
- Propanoate metabolism: 4, 4
- Nucleotide salvage pathway: 4, 4
- Glutathione metabolism: 4, 4
- Cholesterol metabolism: 4, 5
- Tyrosine metabolism: 4, 3
- Vitamin B6 metabolism: 3, 3
- Fatty acid oxidation: 3, 5
- Butanoate metabolism: 3, 2
- Plant polysaccharide degradation: 3, 0
- Glyoxylate and dicarboxylate metabolism: 3, 2
- ROS detoxification: 3, 3
- Nucleotide sugar metabolism: 2, 2
- tRNA Charging: 2, 1
- Unassigned: 2, 5
- Benzoate degradation: 1, 1
- Aminobenzoate degradation: 1, 1
- Ascorbate and aldarate metabolism: 1, 1
- Biotin metabolism: 1, 3
- Tetrahydrobiopterin metabolism: 1, 1
- Miscellaneous: 1, 0
- Biosynthesis of siderophore group nonribosomal peptides: 1, 1
- Oxidative phosphorylation: 1, 1
- Lipoate metabolism: 1, 2
- Selenoamino acid metabolism: 1, 1
- Lipopolysaccharide biosynthesis: 1, 1
- Others: 1, 1
- Sulfur metabolism: 1, 2